Pyridoxal phosphate biosynthesis in Oleiphilus messinensis ME102

Genome GCF_002162375.1 (Gammaproteobacteria); 5 of 8 orthologous groups present.

- PdxB, 4-phosphoerythronate dehydrogenase (COG1052; EC 1.1.1.290): OLMES_RS08345 (WP_087460840.1, 312 aa)
- dxs, Deoxyxylulose-5-phosphate synthase (COG1154; EC 2.2.1.7): OLMES_RS23120 (WP_087463426.1, 652 aa)
- pdxA, 4-hydroxy-L-threonine phosphate dehydrogenase PdxA (COG1995; EC 1.1.1.262): OLMES_RS22330 (WP_232465178.1, 337 aa)
- pdxJ, Pyridoxine 5'-phosphate synthase PdxJ (COG0854; EC 2.6.99.2): OLMES_RS06120 (WP_087460450.1, 250 aa)
- pdxH, Pyridoxine/pyridoxamine 5'-phosphate oxidase (COG0259; EC 1.4.3.5): OLMES_RS20610 (WP_087462995.1, 214 aa)
Not found in this genome: pdxK (COG2240), SNZ1 (COG0214), SNZ2 (COG0311)
